# Mier2
Organism: Mus musculus (translated from human by orthology)
Evidence: text mining, prediction, high-throughput screens or automatic expansion of pathway diagrams; not curated as such by hand
Identifier: Q3U3N0
Protein name: Mesoderm induction early response protein 2

Text-mined or predicted regulation:
1. Transcription factors without a cited paper, each regulates transcription of Mier2: Ctcf, E2f1, Egr1, Esr1, Ets1, Fos, Foxa1, Stat1 [PAZAR, DoRothEA confidence D]; Pax5 [ENCODE-proximal]; Setdb1 [ReMap, DoRothEA confidence D]